A KEGG organism pathway
Organism: Streptomonospora litoralis (Prokaryotes > Bacteria > Actinomycetota > Streptomonospora)
Derived from the reference map by orthology, which does not show that the pathway is active here.

## Reactions
- L-Glutamate => L-Glutamyl 5-phosphate. ATP + L-Glutamate <=> ADP + L-Glutamyl 5-phosphate (R00239, EC 2.7.2.11). Catalysed by glutamate 5-kinase: proB (EKD16_17825).
- L-Glutamyl 5-phosphate => L-Glutamate 5-semialdehyde. L-Glutamate 5-semialdehyde + Orthophosphate + NADP+ <=> L-Glutamyl 5-phosphate + NADPH + H+ (R03313, EC 1.2.1.41). Catalysed by glutamate-5-semialdehyde dehydrogenase: proA3 (EKD16_17815).

Name of this pathway: Carbapenem biosynthesis - Streptomonospora litoralis
KEGG pathway strr00332
Class: Metabolism > Biosynthesis of other secondary metabolites

Carbapenems are broad-spectrum beta-lactam antibiotics, which are often considered as the antibiotics of last resort. A naturally occurring carbapenem, thienamycin, was first discovered in Streptomyces cattleya. This diagram shows how a simple carbapenem, carbapenem-3-carboxylate, is synthesized from malonyl-CoA and pyrroline-5-carboxylate. For structurally complex carbapenems, such as thienamycin, olivanic acid, epi-thienamycin and carbapenems of the OA-6129 group, uncertainty remains about the mechanism and timing for the inversion of the C-5 carbapenam bridgehead, the desaturation of the C-2/C-3 bond and the attachment of the C-2 and C-6 side chains.
